MapMan bin: Protein translocation > mitochondrion > outer mitochondrion membrane TOM translocation system > component Tom20
Species: Vanilla planifolia
Database: MapMan bin assignment (PLAZA 5.0)
Identifier: 23.2.1.5
Parent bin: Protein translocation > mitochondrion > outer mitochondrion membrane TOM translocation system

Genes assigned to this bin (2):
- HPP92_021366
- HPP92_008075
